FAD biosynthesis in Agrilactobacillus composti DSM 18527 = JCM 14202

Class: Cofactor biosynthesis. Proteins placed by automatic annotation (unreviewed entries).

Sub-pathway: FAD from FMN
Step 1 of 1: FAD synthase (EC 2.7.7.2); riboflavin kinase (EC 2.7.1.26). Genes: FC83_GL002254 (A0A0R1Y3P2)
  FMN + ATP + H(+) = FAD + diphosphate [RHEA:17237]
  riboflavin + ATP = FMN + ADP + H(+) [RHEA:14357]
